L-proline biosynthesis in Brucella anthropi ATCC 49188

Class: Amino-acid biosynthesis. Proteins placed by automatic annotation (unreviewed entries).

Sub-pathway: L-proline from L-glutamate 5-semialdehyde
Step 1 of 1: pyrroline-5-carboxylate reductase (EC 1.5.1.2). Genes: proC (Oant_3963, A6X614)
  L-proline + NAD(+) = (S)-1-pyrroline-5-carboxylate + NADH + 2 H(+) [RHEA:14105]
  L-proline + NADP(+) = (S)-1-pyrroline-5-carboxylate + NADPH + 2 H(+) [RHEA:14109]
